Pathway: Other glycan degradation - Peromyscus leucopus (white-footed mouse)
KEGG pathway pleu00511
Organism: Peromyscus leucopus (white-footed mouse) (Eukaryotes > Animals > Mammals > Rodents)
The steps and any description are KEGG's general ones. This genome's genes are matched to them by orthology.
Class: Metabolism > Glycan biosynthesis and metabolism

Genes:
  Neu1 (114705873): sialidase-1 [K01186; EC 3.2.1.18]
  114690310: alpha-mannosidase [K01191; EC 3.2.1.24]
  Manba (114683193): beta-mannosidase [K01192; EC 3.2.1.25]
  Gba1 (114707934): glucosylceramidase [K01201; EC 3.2.1.45]
  Fuca2 (114686714): plasma alpha-L-fucosidase [K01206; EC 3.2.1.51]
  Fuca1 (114697232): tissue alpha-L-fucosidase [K01206; EC 3.2.1.51]
  Engase (114708960): mannosyl-glycoprotein endo-beta-N-acetylglucosaminidase [K01227; EC 3.2.1.96]
  Aga (114699825): N4-(beta-N-acetylglucosaminyl)-L-asparaginase [K01444; EC 3.5.1.26]
  Glb1 (114709243): beta-galactosidase [K12309; EC 3.2.1.23]
  Man2b1 (114687637): lysosomal alpha-mannosidase [K12311; EC 3.2.1.24]
  Man2b2 (114702070): epididymis-specific alpha-mannosidase [K12312; EC 3.2.1.24]
  Neu2 (114697889): sialidase-2/3/4 [K12357; EC 3.2.1.18]
  Neu3 (114698705): sialidase-2/3/4 [K12357; EC 3.2.1.18]
  Neu4 (114707818): sialidase-2/3/4 [K12357; EC 3.2.1.18]
  Hexb (114694692): beta-hexosaminidase subunit beta [K12373; EC 3.2.1.52]
  Hexa (114708920): beta-hexosaminidase subunit alpha isoform X1 [K12373; EC 3.2.1.52]
  Hexd (114703915): hexosaminidase [K14459; EC 3.2.1.52]
  Gba2 (114703206): non-lysosomal glucosylceramidase [K17108; EC 3.2.1.45]
